Polypeptide chain elongation in Sphingobacterium phlebotomi

Class: Protein biosynthesis. Proteins placed by automatic annotation (unreviewed entries).

Other members. Genes: efp (FXV77_15495, A0A5D4H4R0)
